L-phenylalanine degradation in Cognatiluteimonas weifangensis

Class: Amino-acid degradation. Proteins placed by automatic annotation (unreviewed entries).

Sub-pathway: acetoacetate and fumarate from L-phenylalanine
Step 1 of 6: phenylalanine 4-monooxygenase (EC 1.14.16.1). Genes: D0Y53_03750 (A0A372DPE8)
  (6R)-L-erythro-5,6,7,8-tetrahydrobiopterin + L-phenylalanine + O2 = (4aS,6R)-4a-hydroxy-L-erythro-5,6,7,8-tetrahydrobiopterin + L-tyrosine [RHEA:20273]
Step 4 of 6: homogentisate 1,2-dioxygenase (EC 1.13.11.5). Genes: hmgA (D0Y53_07820, A0A372DLZ7)
  homogentisate + O2 = 4-maleylacetoacetate + H(+) [RHEA:15449]
